Organism: Paraburkholderia phytofirmans PsJN. Proteins placed by automatic annotation (unreviewed entries).

Sub-pathway: glutathione from L-cysteine and L-glutamate
Step 1 of 2: glutamate--cysteine ligase (EC 6.3.2.2). Genes: gshA (Bphyt_0110, B2SZZ1), gshA (Bphyt_3953, B2T7Q9)
  L-cysteine + L-glutamate + ATP = gamma-L-glutamyl-L-cysteine + ADP + phosphate + H(+) [RHEA:13285]
Step 2 of 2: glutathione synthase (EC 6.3.2.3). Genes: gshB (Bphyt_0528, B2SX09)
  gamma-L-glutamyl-L-cysteine + glycine + ATP = glutathione + ADP + phosphate + H(+) [RHEA:13557]

Pathway: glutathione biosynthesis (sulfur metabolism) in Paraburkholderia phytofirmans PsJN.
